One subsystem of EMBL GEMs Salimicrobium halophilum DSM 4771, a genome-scale metabolic model of Salimicrobium halophilum DSM 4771: 9 reactions and 9 genes.
The model file names no subsystems; reactions are grouped by the subsystem or pathway that their identifiers have in BiGG, VMH, KEGG or MetaCyc, so a group may be only a fragment of its pathway.

1. Glycolaldehyde dehydrogenase, EC 1.2.1.21
   Glycolaldehyde + H2O + NAD+ → Glycolate + 2 H+ + NADH  (cytosol)
   Genes: WP_093193073.1 or WP_093193864.1 or WP_093194523.1

2. 2-amino-4-hydroxy-6-hydroxymethyldihydropteridine diphosphokinase
   ATP + 2 Amino 4 hydroxy 6 hydroxymethyl 7 8 dihydropteridine → AMP + H+ + 2 Amino 4 hydroxy 6 hydroxymethyl 7 8 dihydropteridine diphosphate  (cytosol)
   Genes: WP_093194681.1

3. Dihydropteroate synthase, EC 2.5.1.15
   4-Aminobenzoate + 2 Amino 4 hydroxy 6 hydroxymethyl 7 8 dihydropteridine diphosphate → Dihydropteroate + Diphosphate  (cytosol)
   Genes: WP_093194684.1

4. Methylenetetrahydrofolate dehydrogenase (NADP), EC 1.5.1.5
   5,10-Methylenetetrahydrofolate + NADP+ ⇌ 5,10-Methenyltetrahydrofolate + NADPH  (cytosol)
   Genes: WP_093190988.1

5. Methenyltetrahydrofolate cyclohydrolase, EC 3.5.4.9
   H2O + 5,10-Methenyltetrahydrofolate ⇌ 10-Formyltetrahydrofolate + H+  (cytosol)
   Genes: WP_093190988.1

6. Formyltetrahydrofolate deformylase, EC 3.5.1.10
   10-Formyltetrahydrofolate + H2O → Formate + H+ + 5,6,7,8-Tetrahydrofolate  (cytosol)
   Genes: WP_093193946.1

7. 5 10 methylenetetrahydrofolatereductase  NADPH, EC 1.5.1.20
   2 H+ + 5,10-Methylenetetrahydrofolate + NADPH → 5-Methyltetrahydrofolate + NADP+  (cytosol)
   Genes: WP_093193623.1

8. Dihydrofolate reductase
   7,8-Dihydrofolate + NADP+ ⇌ NADPH + Folate  (cytosol)
   Genes: WP_093191343.1

9. Folate reductase, EC 1.5.1.3
   NADPH + Folate → 7,8-Dihydrofolate + NADP+  (cytosol)

Subsystem: Folate Metabolism